Organism: Neisseria canis. Proteins placed by automatic annotation (unreviewed entries).

Sub-pathway: D-ribose 5-phosphate from beta-D-ribopyranose
Step 1 of 2: D-ribose pyranase (EC 5.4.99.62). Genes: rbsD (NCTC10296_00929, A0A1X3CU20)
  beta-D-ribopyranose = beta-D-ribofuranose [RHEA:25432]
Step 2 of 2: ribokinase (EC 2.7.1.15). Genes: rbsK (NCTC10296_01979, A0A1X3CXW1)
  D-ribose + ATP = D-ribose 5-phosphate + ADP + H(+) [RHEA:13697]

Pathway: D-ribose degradation (carbohydrate metabolism) in Neisseria canis.
